AMP biosynthesis via salvage pathway in Alteromonas naphthalenivorans

Class: Purine metabolism. Proteins placed by automatic annotation (unreviewed entries).

Sub-pathway: AMP from ADP
Step 1 of 1: adenylate kinase (EC 2.7.4.3). Genes: adk (ambt_04590, F5ZB33)
  AMP + ATP = 2 ADP [RHEA:12973]

Sub-pathway: AMP from adenine
Step 1 of 1: adenine phosphoribosyltransferase (EC 2.4.2.7). Genes: apt (ambt_04545, F5ZB24)
  AMP + diphosphate = 5-phospho-alpha-D-ribose 1-diphosphate + adenine [RHEA:16609]
